Organism: Terriglobus saanensis SP1PR4. Proteins placed by automatic annotation (unreviewed entries).

Sub-pathway: 7,8-dihydrofolate from 2-amino-4-hydroxy-6-hydroxymethyl-7,8-dihydropteridine diphosphate and 4-aminobenzoate
Step 1 of 2: dihydropteroate synthase (EC 2.5.1.15). Genes: AciPR4_0284 (E8V0Q9)
  (7,8-dihydropterin-6-yl)methyl diphosphate + 4-aminobenzoate = 7,8-dihydropteroate + diphosphate [RHEA:19949]

Not placed at a step:
Other members. Genes: AciPR4_4023 (E8V3T5)

Pathway: tetrahydrofolate biosynthesis (cofactor biosynthesis) in Terriglobus saanensis SP1PR4.
